Pathway: Cobalamin transport and metabolism - Cytobacillus oceanisediminis
KEGG pathway bon04980
Organism: Cytobacillus oceanisediminis (Prokaryotes > Bacteria > Bacilli > Cytobacillus)
Derived from the reference map by orthology, which does not show that the pathway is active here.
Class: Organismal Systems > Digestive system

Interactions and regulation (reference wiring, genes placed by orthology):
Key: -> activation, -| inhibition, => induced expression, =| repressed expression, --- binding, -+- dissociation, ..> indirect effect, -/- lost interaction, ... state change.
A361_01335 [MMAB]/A361_06200 [MMAB] -> Cob(II)alamin (binding/association)
Cobamide coenzyme -> A361_20085 [MUT]/A361_20090 [MUT]
Cobamide coenzyme --- A361_20080 [MMAA]
A361_20080 [MMAA] --- A361_20085 [MUT]/A361_20090 [MUT]

Genes:
A361_01335: cobalamin adenosyltransferase [K00798; EC 2.5.1.17]
A361_06200: cob(I)yrinic acid a c-diamide adenosyltransferase [K00798; EC 2.5.1.17]
A361_20080: ATPase/protein kinase [K07588; EC 3.6.5.-]
A361_20085: methylmalonyl-CoA mutase [K01847; EC 5.4.99.2]
A361_20090: methylmalonyl-CoA mutase [K01847; EC 5.4.99.2]
A361_13090: methionine synthase [K00548; EC 2.1.1.13]
